Fatty acid beta-oxidation in Hydrotalea sandarakina

Class: Lipid metabolism. Proteins placed by automatic annotation (unreviewed entries).

Member: 3-hydroxyacyl-CoA dehydrogenase (EC 1.1.1.35). Genes: LX80_01023 (A0A2W7RWF8)
  a (3S)-3-hydroxyacyl-CoA + NAD(+) = a 3-oxoacyl-CoA + NADH + H(+) [RHEA:22432]
